A KEGG organism pathway
Organism: Dyadobacter chenhuakuii (Prokaryotes > Bacteria > Bacteroidota > Dyadobacter)
Projected from a reference pathway through KEGG orthologs, so not all of it need apply to this organism.

Reaction sequence 1
1. Acetyl-CoA <=> Acetyl phosphate. Acetyl-CoA + Orthophosphate <=> CoA + Acetyl phosphate (R00230, EC 2.3.1.8). Catalysed by phosphate acetyltransferase: pta (NFI80_24610).
2. Acetyl phosphate <=> Acetate. ATP + Acetate <=> ADP + Acetyl phosphate (R00315, EC 2.7.2.1). Catalysed by acetate kinase: NFI80_24615.

Further reactions
* Taurine => 5-L-Glutamyl-taurine. (5-L-Glutamyl)-peptide + Taurine <=> Peptide + 5-L-Glutamyl-taurine (R01687, EC 2.3.2.2). Catalysed by gamma-glutamyltranspeptidase / glutathione hydrolase: NFI80_11210, ggt (NFI80_17805).
* L-Alanine <=> Pyruvate. L-Alanine + NAD+ + H2O <=> Pyruvate + Ammonia + NADH + H+ (R00396, EC 1.4.1.1). Catalysed by alanine dehydrogenase: ald (NFI80_10185), NFI80_12445.

This pathway is Taurine and hypotaurine metabolism - Dyadobacter chenhuakuii.
KEGG pathway dyc00430
Class: Metabolism > Metabolism of other amino acids

Modules complete in this genome
* Phosphate acetyltransferase-acetate kinase pathway, acetyl-CoA => acetate (M00579)
